Limonene and pinene degradation - Amphritea japonica
KEGG pathway ajp00903
Organism: Amphritea japonica (Prokaryotes > Bacteria > other Gammaproteobacteria > Amphritea)
Projected from a reference pathway through KEGG orthologs, so not all of it need apply to this organism.
Class: Metabolism > Metabolism of terpenoids and polyketides

## Reactions
(3S,6R)-6-Isopropenyl-3-methyl-2-oxo-oxepanone => (5R)-6-Hydroxy-5-isopropenyl-2-methylhexanoate. (3S,6R)-6-Isopropenyl-3-methyl-2-oxo-oxepanone + H2O <=> (5R)-6-Hydroxy-5-isopropenyl-2-methylhexanoate (R06391, EC 3.1.1.83). Catalysed by epsilon-lactone hydrolase: AMJAP_2415.
(4R,7R)-4-Isopropenyl-7-methyl-2-oxo-oxepanone => (3R)-6-Hydroxy-3-isopropenyl-heptanoate. (4R,7R)-4-Isopropenyl-7-methyl-2-oxo-oxepanone + H2O <=> (3R)-6-Hydroxy-3-isopropenyl-heptanoate (R06390, EC 3.1.1.83). Catalysed by epsilon-lactone hydrolase: AMJAP_2415.
Perillyl aldehyde => Perillic acid. Perillyl aldehyde + H2O + NAD+ <=> Perillic acid + NADH + H+ (R06366, EC 1.2.1.3). Catalysed by aldehyde dehydrogenase (NAD+): AMJAP_1553.
(3S,6S)-6-Isopropenyl-3-methyl-2-oxo-oxepanone => (5S)-6-Hydroxy-5-isopropenyl-2-methylhexanoate. (3S,6S)-6-Isopropenyl-3-methyl-2-oxo-oxepanone + H2O <=> (5S)-6-Hydroxy-5-isopropenyl-2-methylhexanoate (R06393, EC 3.1.1.83). Catalysed by epsilon-lactone hydrolase: AMJAP_2415.
(4S,7R)-4-Isopropenyl-7-methyl-2-oxo-oxepanone => (3S)-6-Hydroxy-3-isopropenyl-heptanoate. (4S,7R)-4-Isopropenyl-7-methyl-2-oxo-oxepanone + H2O <=> (3S)-6-Hydroxy-3-isopropenyl-heptanoate (R06392, EC 3.1.1.83). Catalysed by epsilon-lactone hydrolase: AMJAP_2415.
